Pyruvate oxidation in Azospirillum brasilense Sp 7

Genome GCF_001315015.1 (Alphaproteobacteria); 9 of 10 orthologous groups present.

- AcoB, Pyruvate/2-oxoglutarate/acetoin dehydrogenase complex, dehydrogenase (E1) component, beta subunit (COG0022; EC 1.2.4.1): AMK58_RS15685 (WP_035676810.1, 343 aa), AMK58_RS17670 (WP_059399242.1, 465 aa)
  N(6)-[(R)-lipoyl]-L-lysyl-[protein] + pyruvate + H(+) = N(6)-[(R)-S(8)-acetyldihydrolipoyl]-L-lysyl-[protein] + CO2
- AceF, Pyruvate/2-oxoglutarate dehydrogenase complex, dihydrolipoamide acyltransferase (E2) component (COG0508; EC 2.3.1.12): AMK58_RS02555 (WP_059398575.1, 417 aa), AMK58_RS17665 (WP_059399241.1, 446 aa), AMK58_RS17670 (WP_059399242.1, 465 aa)
  N(6)-[(R)-dihydrolipoyl]-L-lysyl-[protein] + acetyl-CoA = N(6)-[(R)-S(8)-acetyldihydrolipoyl]-L-lysyl-[protein] + CoA
- PorA, Pyruvate:ferredoxin oxidoreductase or related 2-oxoacid:ferredoxin oxidoreductase, alpha subunit (COG0674; EC 1.2.7.1): AMK58_RS13295 (WP_051140050.1, 573 aa)
  2 oxidized [2Fe-2S]-[ferredoxin] + pyruvate + CoA = 2 reduced [2Fe-2S]-[ferredoxin] + acetyl-CoA + CO2 + H(+)
- PorB, Pyruvate:ferredoxin oxidoreductase or related 2-oxoacid:ferredoxin oxidoreductase, beta subunit (COG1013; EC 1.2.7.1): AMK58_RS13300 (WP_051140049.1, 280 aa)
  2 oxidized [2Fe-2S]-[ferredoxin] + pyruvate + CoA = 2 reduced [2Fe-2S]-[ferredoxin] + acetyl-CoA + CO2 + H(+)
- PorG, Pyruvate:ferredoxin oxidoreductase or related 2-oxoacid:ferredoxin oxidoreductase, gamma subunit (COG1014; EC 1.2.7.1): AMK58_RS05345 (WP_035676300.1, 1167 aa), AMK58_RS13295 (WP_051140050.1, 573 aa)
  2 oxidized [2Fe-2S]-[ferredoxin] + pyruvate + CoA = 2 reduced [2Fe-2S]-[ferredoxin] + acetyl-CoA + CO2 + H(+)
- AcoA, TPP-dependent pyruvate or acetoin dehydrogenase subunit alpha (COG1071; EC 1.2.4.1): AMK58_RS15680 (WP_035676817.1, 327 aa), AMK58_RS17675 (WP_014198781.1, 338 aa)
  N(6)-[(R)-lipoyl]-L-lysyl-[protein] + pyruvate + H(+) = N(6)-[(R)-S(8)-acetyldihydrolipoyl]-L-lysyl-[protein] + CO2
- PflD, Pyruvate-formate lyase (COG1882; EC 2.3.1.54): AMK58_RS18915 (WP_059399286.1, 760 aa), AMK58_RS26495 (WP_059399661.1, 760 aa)
  formate + acetyl-CoA = pyruvate + CoA
- AceE, Pyruvate dehydrogenase complex, dehydrogenase (E1) component (COG2609; EC 1.2.4.1): AMK58_RS24420 (WP_035680094.1, 802 aa)
  N(6)-[(R)-lipoyl]-L-lysyl-[protein] + pyruvate + H(+) = N(6)-[(R)-S(8)-acetyldihydrolipoyl]-L-lysyl-[protein] + CO2
- PDC1, TPP-dependent 2-oxoacid decarboxylase, includes indolepyruvate decarboxylase (COG3961; EC 4.1.1.1): AMK58_RS11560 (WP_035671558.1, 545 aa)
  a 2-oxocarboxylate + H(+) = an aldehyde + CO2
Not found in this genome: PorD (COG1144)
